Organism: Actinidia chinensis
Source: MapMan bin assignment (PLAZA 5.0)

Genes assigned to this bin (10):
Actinidia00110 Actinidia09767 Actinidia10758 Actinidia10759 Actinidia23359 Actinidia23796 Actinidia30015 Actinidia30016 Actinidia34542 Actinidia35379

MapMan bin: Cytoskeleton organisation > microfilament network > actin polymerisation > fimbrin actin-crosslinking factor
Identifier: 20.2.2.4
Parent bin: Cytoskeleton organisation > microfilament network > actin polymerisation
